Organism: Tenacibaculum singaporense. Proteins placed by automatic annotation (unreviewed entries).

Sub-pathway: UMP from uridine
Step 1 of 1: uridine/cytidine kinase (EC 2.7.1.48). Genes: D6T69_05845 (A0A3S8RB27)
  cytidine + ATP = CMP + ADP + H(+) [RHEA:24674]
  uridine + ATP = UMP + ADP + H(+) [RHEA:16825]

Pathway: UMP biosynthesis via salvage pathway (pyrimidine metabolism) in Tenacibaculum singaporense.
